Pathway: Amino sugar and nucleotide sugar metabolism - Profundibacter amoris
KEGG pathway pamo00520
Organism: Profundibacter amoris (Prokaryotes > Bacteria > Alphaproteobacteria > Profundibacter)
Genes are placed on KEGG's reference pathway by orthology. The organism may not use every step.
Only part of this genome's gene assignments is listed here.
Class: Metabolism > Glycan biosynthesis and metabolism

UDP-MurNAc biosynthesis, Fru-6P => UDP-MurNAc (module M00995, complete in this genome)
1. D-Fructose 6-phosphate => D-Glucosamine 6-phosphate. L-Glutamine + D-Fructose 6-phosphate <=> L-Glutamate + D-Glucosamine 6-phosphate (R00768, EC 2.6.1.16). Catalysed by glutamine---fructose-6-phosphate transaminase (isomerizing): glmS (BAR1_05745), BAR1_11720.
2. D-Glucosamine 6-phosphate <=> alpha-D-Glucosamine 1-phosphate. alpha-D-Glucosamine 1-phosphate <=> D-Glucosamine 6-phosphate (R02060, EC 5.4.2.10). Catalysed by phosphoglucosamine mutase: BAR1_13555.
3. alpha-D-Glucosamine 1-phosphate => N-Acetyl-alpha-D-glucosamine 1-phosphate. Acetyl-CoA + alpha-D-Glucosamine 1-phosphate <=> CoA + N-Acetyl-alpha-D-glucosamine 1-phosphate (R05332, EC 2.3.1.157). Catalysed by bifunctional UDP-N-acetylglucosamine pyrophosphorylase / glucosamine-1-phosphate N-acetyltransferase: glmU (BAR1_05750).
4. N-Acetyl-alpha-D-glucosamine 1-phosphate => UDP-N-acetyl-alpha-D-glucosamine. UTP + N-Acetyl-alpha-D-glucosamine 1-phosphate <=> Diphosphate + UDP-N-acetyl-alpha-D-glucosamine (R00416, EC 2.7.7.23). Catalysed by bifunctional UDP-N-acetylglucosamine pyrophosphorylase / glucosamine-1-phosphate N-acetyltransferase: glmU.
5. UDP-N-acetyl-alpha-D-glucosamine => UDP-N-acetyl-3-(1-carboxyvinyl)-D-glucosamine. Phosphoenolpyruvate + UDP-N-acetyl-alpha-D-glucosamine <=> UDP-N-acetyl-3-(1-carboxyvinyl)-D-glucosamine + Orthophosphate (R00660, EC 2.5.1.7). Catalysed by UDP-N-acetylglucosamine 1-carboxyvinyltransferase: murA (BAR1_04570).
6. UDP-N-acetyl-3-(1-carboxyvinyl)-D-glucosamine => UDP-N-acetylmuramate. UDP-N-acetylmuramate + NAD+ <=> UDP-N-acetyl-3-(1-carboxyvinyl)-D-glucosamine + NADH + H+ (R03191, EC 1.3.1.98). Catalysed by UDP-N-acetylmuramate dehydrogenase: BAR1_05475. Alternatively: UDP-N-acetylmuramate + NADP+ <=> UDP-N-acetyl-3-(1-carboxyvinyl)-D-glucosamine + NADPH + H+ (R03192, EC 1.3.1.98). Catalysed by UDP-N-acetylmuramate dehydrogenase: BAR1_05475.

UDP-Xyl/L-Ara biosynthesis, UDP-Glc => UDP-Xyl => UDP-L-Ala (module M00997, complete in this genome)
1. UDP-glucose => UDP-glucuronate. UDP-glucose + H2O + 2 NAD+ <=> UDP-glucuronate + 2 NADH + 2 H+ (R00286, EC 1.1.1.22). Catalysed by UDPglucose 6-dehydrogenase: BAR1_07505, BAR1_17175.
2. UDP-glucuronate => UDP-D-xylose. UDP-glucuronate <=> UDP-D-xylose + CO2 (R01384, EC 4.1.1.35). Catalysed by UDP-glucuronate decarboxylase: BAR1_07525.
3. UDP-D-xylose <=> UDP-L-arabinose. UDP-L-arabinose <=> UDP-D-xylose (R01473, EC 5.1.3.5). Catalysed by UDP-arabinose 4-epimerase: galE (BAR1_07520).

GDP-Man biosynthesis, Fru-6P => GDP-Man (module M01000, complete in this genome)
1. D-Fructose 6-phosphate <=> D-Mannose 6-phosphate. D-Mannose 6-phosphate <=> D-Fructose 6-phosphate (R00772, EC 5.3.1.8). Catalysed by mannose-6-phosphate isomerase: BAR1_16755; mannose-1-phosphate guanylyltransferase / mannose-6-phosphate isomerase: BAR1_16730.
2. D-Mannose 6-phosphate <=> D-Mannose 1-phosphate (R01818, EC 5.4.2.8). Catalysed by phosphomannomutase / phosphoglucomutase: BAR1_02660.
3. D-Mannose 1-phosphate <=> GDP-mannose. GTP + D-Mannose 1-phosphate <=> Diphosphate + GDP-mannose (R00885, EC 2.7.7.13). Catalysed by mannose-1-phosphate guanylyltransferase / mannose-6-phosphate isomerase: BAR1_16730.

UDP-MurNAc biosynthesis, anhMurNAc => UDP-MurNAc (module M00996, partly present)
1. 1,6-Anhydro-N-acetyl-beta-muramate => N-Acetylmuramic acid 6-phosphate. ATP + 1,6-Anhydro-N-acetyl-beta-muramate + H2O <=> ADP + N-Acetylmuramic acid 6-phosphate (R12755, EC 2.7.1.170). Catalysed by anhydro-N-acetylmuramic acid kinase: BAR1_06460.
2. N-Acetylmuramic acid 6-phosphate => N-Acetylmuramate. Reaction R11785.
3. N-Acetylmuramate => N-Acetylmuramic acid alpha-1-phosphate. N-Acetylmuramate + ATP <=> N-Acetylmuramic acid alpha-1-phosphate + ADP (R11024, EC 2.7.1.221). Catalysed by N-acetylmuramate 1-kinase: BAR1_17470.
4. N-Acetylmuramic acid alpha-1-phosphate => UDP-N-acetylmuramate. N-Acetylmuramic acid alpha-1-phosphate + UTP <=> UDP-N-acetylmuramate + Diphosphate (R11025, EC 2.7.7.99). Catalysed by N-acetyl-alpha-D-muramate 1-phosphate uridylyltransferase: BAR1_17465.

UDP-Glc biosynthesis, Glc => UDP-Glc (module M00549, partly present)
1. alpha-D-Glucose => alpha-D-Glucose 6-phosphate. Reaction R01786 or R02189.
2. alpha-D-Glucose 6-phosphate <=> D-Glucose 1-phosphate. D-Glucose 1-phosphate <=> alpha-D-Glucose 6-phosphate (R00959, EC 5.4.2.2). Catalysed by phosphomannomutase / phosphoglucomutase: BAR1_02660.
3. D-Glucose 1-phosphate <=> UDP-glucose. UTP + D-Glucose 1-phosphate <=> Diphosphate + UDP-glucose (R00289, EC 2.7.7.9). Catalysed by UTP--glucose-1-phosphate uridylyltransferase: galU (BAR1_07500), galU (BAR1_15710).

Further reactions
- UDP-glucuronate <=> UDP-D-galacturonate (R01385, EC 5.1.3.6). Catalysed by UDP-glucuronate 4-epimerase: BAR1_17140.
- UDP-glucose <=> UDP-alpha-D-galactose (R00291, EC 5.1.3.2). Catalysed by UDP-glucose 4-epimerase: BAR1_15475, galE (BAR1_15705).
- N-Acetyl-D-glucosamine 6-phosphate => D-Glucosamine 6-phosphate. N-Acetyl-D-glucosamine 6-phosphate + H2O <=> D-Glucosamine 6-phosphate + Acetate (R02059, EC 3.5.1.25). Catalysed by N-acetylglucosamine-6-phosphate deacetylase: nagA (BAR1_11725).
- N-Acetyl-D-glucosamine => N-Acetyl-alpha-D-glucosamine 1-phosphate. N-Acetyl-D-glucosamine + ATP <=> N-Acetyl-alpha-D-glucosamine 1-phosphate + ADP (R08968, EC 2.7.1.162, 2.7.1.-). Catalysed by N-acetylmuramate 1-kinase: BAR1_17470.
- D-Glucosamine => D-Glucosamine 6-phosphate. ATP + D-Glucosamine <=> ADP + D-Glucosamine 6-phosphate (R01961, EC 2.7.1.8). Catalysed by glucosamine kinase: BAR1_11710.
- Chitobiose => N-Acetyl-D-glucosamine. Chitobiose + H2O <=> 2 N-Acetyl-D-glucosamine (R00022, EC 3.2.1.52). Catalysed by beta-N-acetylhexosaminidase: BAR1_09595.
- N-Acetylmuramic acid 6-phosphate <=> N-Acetyl-D-glucosamine 6-phosphate. (R)-Lactate + N-Acetyl-D-glucosamine 6-phosphate <=> N-Acetylmuramic acid 6-phosphate + H2O (R08555, EC 4.2.1.126). Catalysed by N-acetylmuramic acid 6-phosphate etherase: BAR1_11705.
- alpha-D-Glucose 6-phosphate <=> beta-D-Fructose 6-phosphate (R02740, EC 5.3.1.9). Catalysed by glucose-6-phosphate isomerase: BAR1_07410.
- alpha-D-Glucose 6-phosphate <=> D-Fructose 6-phosphate (R13199, EC 5.3.1.9). Catalysed by glucose-6-phosphate isomerase: BAR1_07410.
- D-Glucose 1-phosphate <=> CDP-glucose. CTP + D-Glucose 1-phosphate <=> Diphosphate + CDP-glucose (R00956, EC 2.7.7.33). Catalysed by glucose-1-phosphate cytidylyltransferase: rfbF (BAR1_07090).
- D-Glucose 1-phosphate => dTDP-glucose. dTTP + D-Glucose 1-phosphate <=> Diphosphate + dTDP-glucose (R02328, EC 2.7.7.24). Catalysed by glucose-1-phosphate thymidylyltransferase: rfbA (BAR1_11885).
- UDP-glucose => UDP-6-sulfoquinovose. UDP-glucose + Sulfite <=> UDP-6-sulfoquinovose + H2O (R05775, EC 3.13.1.1). Catalysed by UDP-sulfoquinovose synthase: BAR1_15480.
- D-Mannose => D-Mannose 6-phosphate. Protein N(pi)-phospho-L-histidine + D-Mannose <=> Protein histidine + D-Mannose 6-phosphate (R02630, EC 2.7.1.191). Catalysed by mannose PTS system EIIA component: BAR1_16210.
- D-Fructose => D-Fructose 6-phosphate. ATP + D-Fructose <=> ADP + D-Fructose 6-phosphate (R00760, EC 2.7.1.4). Catalysed by fructokinase: BAR1_11315.

Modules complete in this genome
- UDP-GlcNAc biosynthesis, prokaryotes, Fru-6P => UDP-GlcNAc (M00909)
- UDP-MurNAc biosynthesis, Fru-6P => UDP-MurNAc (M00995)
- UDP-Xyl/L-Ara biosynthesis, UDP-Glc => UDP-Xyl => UDP-L-Ala (M00997)
- UDP-GlcA/GalA biosynthesis, UDP-Glc => UDP-GlcA => UDP-GalA (M00999)
- GDP-Man biosynthesis, Fru-6P => GDP-Man (M01000)
